Organism: Saccharum spontaneum
Source: WildsugarcaneCyc enzyme list, placed on PMN pathways by enzyme name (computationally predicted pathway/genome database)

Reactions in order:
1. L-cysteinylglycine + H2O => L-cysteine + glycine (EC 3.4.13.18)
   no enzyme is linked to this step in the database
   follows step 5
2. 5-oxo-L-proline + 2 H2O + ATP => H+ + L-glutamate + phosphate + ADP (EC 3.5.2.9)
   enzyme: 5-oxoprolinase, encoded by SSPON.01G0033120-1A, SSPON.01G0033130-1A, SSPON.01G0033120-2D, SSPON.01G0013070-2B, SSPON.01G0013070-1A
   follows step 6
3. L-glutamate + L-cysteine + ATP => γ-L-glutamyl-L-cysteine + ADP + phosphate + H+ (EC 6.3.2.2)
   no enzyme is linked to this step in the database
4. glycine + γ-L-glutamyl-L-cysteine + ATP => glutathione + ADP + phosphate + H+ (EC 6.3.2.3)
   enzyme: glutathione synthetase, encoded by SSPON.02G0027910-1A, SSPON.02G0044120-1B, SSPON.02G0044120-1P, SSPON.06G0017790-1A, SSPON.06G0017790-2C
5. glutathione + a proteinogenic amino acid => an α-(γ-L-glutamyl)-L-amino acid + L-cysteinylglycine (EC 2.3.2.2)
   enzyme: gamma-glutamyltranspeptidase, encoded by SSPON.03G0020510-1A, SSPON.05G0025460-1B, SSPON.03G0020510-2B, SSPON.02G0026050-1A, SSPON.05G0025460-2C, SSPON.02G0026050-2B, SSPON.03G0020510-3C, SSPON.03G0020510-4D, SSPON.02G0026050-3C, SSPON.02G0026050-4D
6. an α-(γ-L-glutamyl)-L-amino acid => an L-amino acid + 5-oxo-L-proline (EC 4.3.2.9)
   no enzyme is linked to this step in the database

Genes (20): SSPON.01G0033120-1A, SSPON.01G0033130-1A, SSPON.01G0033120-2D, SSPON.01G0013070-2B, SSPON.01G0013070-1A, SSPON.02G0027910-1A, SSPON.02G0044120-1B, SSPON.02G0044120-1P, SSPON.06G0017790-1A, SSPON.06G0017790-2C, SSPON.03G0020510-1A, SSPON.05G0025460-1B, SSPON.03G0020510-2B, SSPON.02G0026050-1A, SSPON.05G0025460-2C, SSPON.02G0026050-2B, SSPON.03G0020510-3C, SSPON.03G0020510-4D, SSPON.02G0026050-3C, SSPON.02G0026050-4D

Pathway name: γ-glutamyl cycle

Identifier: PWY-4041
Synonyms: glutathione metabolism
Pathway class: Reductant Biosynthesis
Sub-pathways: glutathione biosynthesis
Evidence in the reference record: computational

Summary (from the reference record of this pathway):
General background: The γ-glutamyl cycle has long been regarded as a glutathione-dependent amino acid transport system across membranes into cells such as L-cysteine, L-methionine, and L-glutamine [PMID 5274454]. Others have considered the cycle as a producer of extracellular signals, i.e. gamma-glutamyl amino acids, that are converted, for example to 5-oxoproline, which activates uptake and/or metabolism of amino acids [PMID 2575355]. In either case it has been demonstrated that the γ-glutamyl cycle links the intracellular glutathione biosynthesis and the consumption of glutathione, which represents the major thiol and reductant in eukaryotic organisms. About the pathway: The first step in the cycle comprises the formation of γ-glutamyl amino acids by cleaving the γ-peptide bond between glutamate and cysteine. The enzyme(s), i.e. γ-glutamyltransferase (GGT - syn. γ-glutamyl transpeptidase, EC 2.3.2.2) has been identified and partially characterized in Arabidopsis thaliana. It has been shown that the two identified genes encoding GGT are differentially expressed indicating variant functions in special tissues [PMID 17316175]. The following steps catalyzed by γ-glutamylcyclotransferase and 5-oxoprolinase producing 5-oxoproline and L-glutamate, respectively. Those enzymes have not yet been characterized in Arabidopsis, but have been shown to be present in plants [PMID 9601076] [PMID 7445678] [PMID 16660609] [PMID 11302195]. The final steps to close the cycle are carried out by glutamate-cysteine ligase and glutathione-synthase. The formation of the amide linkage between cycsteine and glutamate is catalyzed by the glutamate-cysteine ligase; the reaction has been regarded as rate-limiting step in the formation of glutathione and was characterized in Arabidopsis thaliana [PMID 1112810] [PMID 7937837]. Glutathione synthetase is a physiological dimer and catalyzes the ATP-dependent conversion of L-γ-glutamylcysteine to glutathione. The enzyme has been found and characterized in Arabidopsis confirming its molecular function by recombinant expressed protein and functional complementation of glutathione synthase deficient heterologous organisms [PMID 8612643] [PMID 8914526] [PMID 15302873].
